Organism: Solanum tuberosum
Source: MapMan bin assignment (PLAZA 5.0)

MRNA polyadenylation (30):
LOC102579213, LOC102582676, LOC102582930, LOC102583587, LOC102583609, LOC102591574, LOC102593421, LOC102593629, LOC102593956, LOC102594846, LOC102595428, LOC102595923, LOC102597372, LOC102598065, LOC102599228, LOC102600661, LOC102604568, LOC107061541, LOC107061741, LOC107063079, PGSC0003DMG400001652, PGSC0003DMG400012892, PGSC0003DMG400016522, PGSC0003DMG400019995, PGSC0003DMG400021104,
PGSC0003DMG400023259, PGSC0003DMG400033870, PGSC0003DMG401014290, PGSC0003DMG402008332, PGSC0003DMG402014290

SnRNA maturation (5):
LOC102582676, LOC102586911, LOC102588567, LOC102597081, LOC102599267

MapMan bin: RNA processing > RNA 3'-end processing
Identifier: 16.3
Parent bin: RNA processing
Child terms with annotated genes: RNA processing > RNA 3'-end processing > mRNA polyadenylation (30); RNA processing > RNA 3'-end processing > snRNA maturation (5)
